(R)-pantothenate biosynthesis in Mycolicibacterium confluentis

Class: Cofactor biosynthesis. Proteins placed by automatic annotation (unreviewed entries).

Sub-pathway: (R)-pantoate from 3-methyl-2-oxobutanoate
Step 1 of 2: 3-methyl-2-oxobutanoate hydroxymethyltransferase (EC 2.1.2.11). Genes: panB (MCNF_17290, A0A7I7XVE8)
  (6R)-5,10-methylene-5,6,7,8-tetrahydrofolate + 3-methyl-2-oxobutanoate + H2O = 2-dehydropantoate + (6S)-5,6,7,8-tetrahydrofolate [RHEA:11824]

Sub-pathway: beta-alanine from L-aspartate
Step 1 of 1: aspartate 1-decarboxylase (EC 4.1.1.11). Genes: panD (MCNF_00560, A0A7I7XQD1)
  L-aspartate + H(+) = beta-alanine + CO2 [RHEA:19497]

Sub-pathway: (R)-pantothenate from (R)-pantoate and beta-alanine
Step 1 of 1: pantoate--beta-alanine ligase (AMP-forming) (EC 6.3.2.1). Genes: panC (MCNF_00550, A0A7I7XQH3)
  (R)-pantoate + beta-alanine + ATP = (R)-pantothenate + AMP + diphosphate + H(+) [RHEA:10912]
